L-histidine degradation into L-glutamate in Asarcornis scutulata

Class: Amino-acid degradation. Proteins placed by automatic annotation (unreviewed entries).

Sub-pathway: N-formimidoyl-L-glutamate from L-histidine
Step 3 of 3: imidazolonepropionase (EC 3.5.2.7). Genes: Amdhd1 (ASASCU_R04183, A0A7K7KKB4)
  4-imidazolone-5-propanoate + H2O = N-formimidoyl-L-glutamate [RHEA:23660]

Not placed at a step:
Other members. Genes: Ftcd (ASASCU_R06853, A0A7K7L918)
